One subsystem of Gut microbiome atlas model msp_0571, a genome-scale metabolic model of unclassified Ruminococcaceae (metagenomic species pangenome msp_0571): 3 reactions.
The model file names no subsystems; reactions are grouped by the subsystem or pathway that their identifiers have in BiGG, VMH, KEGG or MetaCyc, so a group may be only a fragment of its pathway.

1. 3'-Phospho-5'-adenylyl sulfate 3'(2')-phosphohydrolase, EC 3.1.3.7
   H2O + 3-phosphoadenylylsulfate => Phosphate + H+ + APS  (cytosol)

2. Sulfur:oxygen oxidoreductase, EC 1.13.11.18
   H2O + O2 + S => H+ + Sulfite  (cytosol)

3. Hydrogen-sulfide:ferredoxin oxidoreductase, EC 1.8.7.1
   6 H+ + Sulfite + 6 Reducedferredoxin => 3 H2O + H2S + 6 Oxidizedferredoxin  (cytosol)

Subsystem: Sulfur metabolism